6-hydroxymethyl-dihydropterin diphosphate biosynthesis I

Organism: Ostreococcus lucimarinus
Source: OlucimarinusCyc enzyme list, placed on PMN pathways by enzyme name (computationally predicted pathway/genome database)

Reactions in order:
1. GTP + H2O => H+ + formate + 7,8-dihydroneopterin 3'-triphosphate (EC 3.5.4.16; GTP-CYCLOHYDRO-I-RXN)
   enzyme: GTP cyclohydrolase I, encoded by GWEUK.5.638.1
2. 7,8-dihydroneopterin 3'-triphosphate + H2O => H+ + 7,8-dihydroneopterin 3'-phosphate + diphosphate (EC 3.6.1.67; H2NEOPTERINP3PYROPHOSPHOHYDRO-RXN)
   enzyme: dihydroneopterin triphosphate diphosphatase, encoded by OST_09_010_030
3. 7,8-dihydroneopterin 3'-phosphate + H2O => D-erythro-7,8-dihydroneopterin + phosphate (EC 3.6.1; DIHYDRONEOPTERIN-MONO-P-DEPHOS-RXN)
   no enzyme is linked to this step in the database
4. D-erythro-7,8-dihydroneopterin => glycolaldehyde + 6-(hydroxymethyl)-7,8-dihydropterin (EC 4.1.2.25; H2NEOPTERINALDOL-RXN)
   enzyme: dihydroneopterin aldolase, encoded by EUGENE.0900010250
5. 6-(hydroxymethyl)-7,8-dihydropterin + ATP => H+ + (7,8-dihydropterin-6-yl)methyl diphosphate + AMP (EC 2.7.6.3; H2PTERIDINEPYROPHOSPHOKIN-RXN)
   enzyme: 2-amino-4-hydroxy-6-hydroxymethyldihydropteridine diphosphokinase, encoded by GWEUK.6.154.1

Genes (4): GWEUK.5.638.1, OST_09_010_030, EUGENE.0900010250, GWEUK.6.154.1

Identifier: PWY-6147
Pathway class: 6-Hydroxymethyl-Dihydropterin Diphosphate Biosynthesis
Evidence in the reference record: experimental

Summary (from the reference record of this pathway):
6-hydroxymethyl-dihydropterin diphosphate is the pterin precursor for the biosynthesis of several important cofactors, including tetrahydrofolate, methanopterin and sarcinapterin. This pterin is synthesized from GTP in a pathway that starts with GTP cyclohydrolase I, which converts GTP into 7,8-dihydroneopterin triphosphate. The triphosphate motif is removed by process that is still not completely understood, and the resulting 7,8-dihydro-D-neopterin is converted to 6-hydroxymethyl-7,8-dihydropterin by dihydroneopterin aldolase (FolB). In plants the pterin moiety is formed from GTP in the cytosol.
